Hypericibacter-adhaerens (paromita98/RECONSTRUCTION-OF-GENOME-SCALE-METABOLIC-MODEL): L-ascorbate biosynthesis VI (engineered pathway)
Organism: Hypericibacter adhaerens
12 reactions and 1 gene.

1. L-Arabinono-1,5-lactone lactonohydrolase, EC 3.1.1.17
   H2O + L-Arabinono-1,5-lactone => H+ + L-Arabinonate  (cytosol)

2. L-Gulono-1,4-lactone lactonohydrolase, EC 3.1.1.17
   H2O + L-Gulonolactone <=> H+ + Gulonate  (cytosol)

3. epsilon-Caprolactone lactonohydrolase, EC 3.1.1.17
   H2O + 2-Oxepanone => H+ + 6-Hydroxyhexanoate  (cytosol)

4. L-Dehydroascorbate lactonohydrolase, EC 3.1.1.17
   H2O + Dehydroascorbate => 2,3-Dioxo-L-gulonate  (cytosol)

5. D-glucose:ubiquinone oxidoreductase, EC 1.1.5.2
   D-Glucose + Q => Gluconolactone + QH2  (cytosol)

6. D-Glucono-1,5-lactone lactonohydrolase, EC 3.1.1.17
   H2O + Gluconolactone => H+ + GLCN  (cytosol)

7. D-Gluconate:(acceptor) 2-oxidoreductase, EC 1.1.99.3
   H+ + FAD + GLCN => FADH2 + 2-Dehydro-D-gluconate  (cytosol)

8. 2-dehydro-D-gluconate:NADP+ 2-oxidoreductase, EC 1.1.1.274
   NADP + 2-Dehydro-D-gluconate <=> H+ + NADPH + 2,5-diketo-D-gluconate  (cytosol)
   Genes: NZ_CP042582_1_4682220_4681402

9. 2-dehydro-L-idonate:NADP+ 5-oxidoreductase, EC 1.1.1.274
   H+ + NADPH + 2,5-diketo-D-gluconate <=> NADP + 2-Dehydro-L-gulonate  (cytosol)
   Genes: NZ_CP042582_1_4682220_4681402

10. 2-dehydro-L-idonate:NADP+ 5-oxidoreductase, EC 1.1.1.274
   NADP + 2-Dehydro-D-galactonate <=> H+ + NADPH + 2,5-diketo-D-gluconate  (cytosol)
   Genes: NZ_CP042582_1_4682220_4681402

11. D-glucose:ubiquinone oxidoreductase, EC 1.1.5.2
   beta-D-Glucose + Q => Gluconolactone + QH2  (cytosol)

12. D-glucose:ubiquinone oxidoreductase, EC 1.1.5.2
   Q + ALPHA-D-GLUCOSE => Gluconolactone + QH2  (cytosol)